A pathway in Canis familiaris.

Interactions (the order is not curated; it follows the arrows of the diagram):
1. Low glucose, hypoxia, ischemia, heat shock -> / (ATP:AMP complex)
2. / (ATP:AMP complex) -> PRKAG3:PRKAA1:PRKAG2:PRKAG1:AMPKb2 (PRKAB2):PRKAB1:PRKAA2 complex
3. PRKAG3:PRKAA1:PRKAG2:PRKAG1:AMPKb2 (PRKAB2):PRKAB1:PRKAA2 complex -> (TSC2, TSC1) (PMID 14651849, 15661536)
4. PRKAG3:PRKAA1:PRKAG2:PRKAG1:AMPKb2 (PRKAB2):PRKAB1:PRKAA2 complex -> GEF (SLC2A4RG) + MEF2B (PMID 16105857, 19596898)
5. PRKAG3:PRKAA1:PRKAG2:PRKAG1:AMPKb2 (PRKAB2):PRKAB1:PRKAA2 complex -| RPTOR (PMID 19245654)
6. PRKAG3:PRKAA1:PRKAG2:PRKAG1:AMPKb2 (PRKAB2):PRKAB1:PRKAA2 complex -| PIK3C3 (PMID 18328803)
7. PRKAG3:PRKAA1:PRKAG2:PRKAG1:AMPKb2 (PRKAB2):PRKAB1:PRKAA2 complex -> EEF2K
8. PRKAG3:PRKAA1:PRKAG2:PRKAG1:AMPKb2 (PRKAB2):PRKAB1:PRKAA2 complex -| (GYS1, GYS2) (PMID 2567185, 12502487)
9. PRKAG3:PRKAA1:PRKAG2:PRKAG1:AMPKb2 (PRKAB2):PRKAB1:PRKAA2 complex -| HuR (LOC480466)
10. PRKAG3:PRKAA1:PRKAG2:PRKAG1:AMPKb2 (PRKAB2):PRKAB1:PRKAA2 complex -> TP53
11. PRKAG3:PRKAA1:PRKAG2:PRKAG1:AMPKb2 (PRKAB2):PRKAB1:PRKAA2 complex -> PFKFB3 (PMID 11069105, 12392881)
12. PRKAG3:PRKAA1:PRKAG2:PRKAG1:AMPKb2 (PRKAB2):PRKAB1:PRKAA2 complex -| CRTC2 (PMID 16479585, 19098422)
13. PRKAG3:PRKAA1:PRKAG2:PRKAG1:AMPKb2 (PRKAB2):PRKAB1:PRKAA2 complex -| HMGCR
14. PRKAG3:PRKAA1:PRKAG2:PRKAG1:AMPKb2 (PRKAB2):PRKAB1:PRKAA2 complex -| LIPE
15. PRKAG3:PRKAA1:PRKAG2:PRKAG1:AMPKb2 (PRKAB2):PRKAB1:PRKAA2 complex -| (ACACA, ACACB)
16. PRKAG3:PRKAA1:PRKAG2:PRKAG1:AMPKb2 (PRKAB2):PRKAB1:PRKAA2 complex -| SREBF1
17. PRKAG3:PRKAA1:PRKAG2:PRKAG1:AMPKb2 (PRKAB2):PRKAB1:PRKAA2 complex -| HNF4A (PMID 12740371)
18. (TSC2, TSC1) -| MTOR
19. PIK3C3 -> MTOR (dashed line)
20. PIK3C3 -> (RPS6KB1, RPS6KB2) (dashed line)
21. (RPS6KB1, RPS6KB2) -> [Protein synthesis]
22. EEF2K -| EEF2
23. (GYS1, GYS2) -> [Glycogen synthesis]
24. HuR (LOC480466) -> (CCNA2, CCNA1)
25. HuR (LOC480466) -> p21 (CDKN1A)
26. HuR (LOC480466) -> CCNB1
27. PFKFB3 -> [Glycolysis]
28. CRTC2 -> PPARGC1B (PMID 16364253)
29. PPARGC1B -> [Gluconeogenesis]
30. HMGCR -> [Sterol / isoprenoid synthesis]
31. LIPE -> [Lipolysis]
32. (ACACA, ACACB) -> Malonyl-CoA
33. Malonyl-CoA -| (CPT1B, CPT1A, CPT1C)
34. (CPT1B, CPT1A, CPT1C) -> [Fatty acid oxidation]
35. SREBF1 -> FASN
36. FASN -> [Hepatic fatty acid and VLDL synthesis]
37. HNF4A -> [Hepatic fatty acid and VLDL synthesis]
38. ADIPOQ -> PRKAG3:PRKAA1:PRKAG2:PRKAG1:AMPKb2 (PRKAB2):PRKAB1:PRKAA2 complex (with (ADIPOR2, ADIPOR1))
39. LEP -> Brain
40. LEP -> PRKAG3:PRKAA1:PRKAG2:PRKAG1:AMPKb2 (PRKAB2):PRKAB1:PRKAA2 complex (with LEPR)
41. Brain -> (ADRA1B, ADRA1A)
42. Glucose <-> SLC2A4 [vesicle] (with SLC2A4; promoted by PRKAG3:PRKAA1:PRKAG2:PRKAG1:AMPKb2 (PRKAB2):PRKAB1:PRKAA2 complex; dashed line)
43. Insulin -> PIK3R3 (LOC100856339):PIK3R1:PIK3CB:PIK3CA:PIK3CG:PIK3CD:PIK3R2 complex (with INSR)
44. PIK3R3 (LOC100856339):PIK3R1:PIK3CB:PIK3CA:PIK3CG:PIK3CD:PIK3R2 complex -> AKT1
45. Metformin -> / (ATP:AMP complex)
46. PLCB1 -> Calcium
47. Calcium -> (CAMKK2, CAMKK1)
48. (CAMKK2, CAMKK1) -> PRKAG3:PRKAA1:PRKAG2:PRKAG1:AMPKb2 (PRKAB2):PRKAB1:PRKAA2 complex
49. STRADA:STRADB:STK11:CAB39 complex -> PRKAG3:PRKAA1:PRKAG2:PRKAG1:AMPKb2 (PRKAB2):PRKAB1:PRKAA2 complex
50. cAMP -> (PRKACB, PRKACG)
51. (PRKACB, PRKACG) -> PRKAG3:PRKAA1:PRKAG2:PRKAG1:AMPKb2 (PRKAB2):PRKAB1:PRKAA2 complex
52. (AKT2, AKT1) -| PRKAG3:PRKAA1:PRKAG2:PRKAG1:AMPKb2 (PRKAB2):PRKAB1:PRKAA2 complex (PMID 16027121)
53. (AKT2, AKT1) -> MTOR:RPTOR complex
54. MTOR:RPTOR complex -> (RPS6KB1, RPS6KB2)
55. MTOR:RPTOR complex -| EIF4EBP1 (PMID 9472019)
56. EIF4EBP1 -| [Protein synthesis]
57. (MEF2B, GEF (SLC2A4RG)) drives transcription or translation of SLC2A4

Genes and proteins (66): TP53, HMGCR, ADRA1B, LOC480466, CCNA2, CCNA1, CDKN1A, CCNB1, ADRA1A, AKT2, LOC100856339, CAMKK2, ADIPOR2, RPS6KB1, EIF4EBP1, PRKAG3, GYS1, TSC2, PRKAA1, AKT1, ACACA, LEP, SREBF1, INSR, PIK3C3, PRKAG2, MTOR, PRKAG1, PIK3R1, STRADA, PRKAB2, TSC1, PIK3CB, PIK3CA, STRADB, ADIPOR1, PPARGC1B, LIPE, PRKAB1, PLCB1, MEF2B, EEF2K, CPT1B, SLC2A4, FASN, RPS6KB2, CPT1A, CRTC2, HNF4A, LEPR, PFKFB3, PIK3CG, SLC2A4RG, GYS2, CAMKK1, STK11, EEF2, CAB39, CPT1C, PRKACB, PIK3CD, PRKAA2, RPTOR, PIK3R2, ADIPOQ, ACACB

Metabolites: Metformin, Glucose, cAMP, ATP, Calcium, AMP, Malonyl-CoA

This is the pathway: AMP-activated protein kinase signaling
Organism: Canis familiaris. WikiPathways WP1403.
This pathway was inferred from Homo sapiens pathway WP1403.gpml (WP1403_r140847) with a 95.0% conversion rate.
Classified as: signaling pathway; ATP biosynthetic pathway; adenosine monophosphate-activated protein kinase (AMPK) signaling pathway

AMPK signaling pathway, a fuel sensor and regulator, promotes ATP-producing and inhibits ATP-consuming pathways in various tissues. AMPK is a heterotrimer composed of alpha-catalytic and beta and gamma-regulatory subunits. Humans and rodents have two alpha and beta and three gamma isoforms; some genes are subject to alternative splicing increasing the range of possible heterotrimer combinations. Cellular stresses that inhibit ATP production or increase its consumption change the AMP:ATP ratio and activate the pathway. AMPK activation by AMP is not completely understood; the current model states that binding of AMP to the gamma subunit leads to conformational changes that allosterically activate AMPK and render phosphorylated-Thr172 unavailable for inhibitory dephosphorylation. ATP antagonizes the effect of AMP; both AMP and ATP bind in a mutually exclusive manner to the Bateman (CBS) domains of the gamma subunit. The upstream kinase, known as Lkb1, is a complex of one catalytic and two regulatory subunits; Lkb1 is believed to be 'constitutively active'. In certain cell types, Thr172 can be phosphorylated by calmodulin-dependent protein kinase kinases (CAmKK), in turn activated by calcium. A well known role of AMPK is in the regulation of lipid metabolism; it stimulates fatty acids oxidation and inhibits their synthesis. Phosphorylation by AMPK inhibits acetyl-CoA carboxylase (ACC) and results in reduced levels of malonyl-CoA product. Malonyl CoA is a substrate in the de novo synthesis of fatty acids and fatty acids elongation. Importantly, it is also an inhibitor of the carnitine palmitoyl transferase I, required for the transfer of primed cytosolic fatty acids into the mitochondrion where they can undergo degradative beta-oxidation. AMPK inhibits mTOR signaling pathway by activating Tsc2 and downstream of Tsc2 by inhibiting Raptor component of mTOR complex 1 [note that this effect is opposite to Tsc2 phosphorylation and inactivation by PI3K-Akt signaling downstream of insulin]. AMPK is also involved in promoting glucose uptake and utilization and integrates adipokynes and hormonal signals in both the hypothalamus and the periphery with potential impact on energy expenditure and uptake by molecular mechanisms that remain to be established. Due to its roles in fuel regulation, the AMPK pathway is regarded as a potential therapeutic target for diabetes type II, obesity and metabolic syndrome. As a note, drugs used in the treatment of insulin resistance and diabetes can activate AMPK.

AMP-activated protein kinase (AMPK) plays a key role as a master regulator of cellular energy homeostasis. The kinase is activated in response to stresses that deplete cellular ATP supplies such as low glucose, hypoxia, ischemia and heat shock. It exists as a heterotrimeric complex composed of a catalytic α subunit and regulatory β and γ subunits. Binding of AMP to the γ subunit allosterically activates the complex, making it a more attractive substrate for its major upstream AMPK kinase, LKB1. Several studies indicate that signaling through adiponectin, leptin and CAMKKβ may also be important in activating AMPK.

As a cellular energy sensor responding to low ATP levels, AMPK activation positively regulates signaling pathways that replenish cellular ATP supplies. For example, activation of AMPK enhances both the transcription and translocation of GLUT4, resulting in an increase in insulin-stimulated glucose uptake. In addition, it also stimulates catabolic processes such as fatty acid oxidation and glycolysis via inhibition of ACC and activation of PFK2. AMPK negatively regulates several proteins central to ATP consuming processes such as TORC2, glycogen synthase, SREBP-1 and TSC2, resulting in the downregulation or inhibition of gluconeogenesis, glycogen, lipid and protein synthesis. Due to its role as a central regulator of both lipid and glucose metabolism, AMPK is considered to be a key therapeutic target for the treatment of obesity, type II diabetes mellitus, and cancer.

Proteins on this pathway have targeted assays available via the CPTAC Assay Portal.

Linked pathways: Glycogen synthesis; Hepatic fatty acid and VLDL synthesis; Sterol / isoprenoid synthesis; Glycolysis; Lipolysis; Protein synthesis; Gluconeogenesis; Fatty acid oxidation
Diagram labels: PI3 kinase; GLUT4 vesicle; AMP kinase
References:
- Cheng A et al. (2006) More TORC for the gluconeogenic engine. Bioessays. PMID 16479585
- Findlay GM et al. (2005) TSC1-2 tumour suppressor and regulation of mTOR signalling: linking cell growth and proliferation? Curr Opin Genet Dev. PMID 15661536
- Halse R et al. (2003) Regulation of glycogen synthase by glucose and glycogen: a possible role for AMP-activated protein kinase. Diabetes. PMID 12502487
- Viana R et al. (2008) Role of AMP-activated protein kinase in autophagy and proteasome function. Biochem Biophys Res Commun. PMID 18328803
- Hue L et al. (2002) Insulin and ischemia stimulate glycolysis by acting on the same targets through different and opposing signaling pathways. J Mol Cell Cardiol. PMID 12392881
- Marsin AS et al. (2000) Phosphorylation and activation of heart PFK-2 by AMPK has a role in the stimulation of glycolysis during ischaemia. Curr Biol. PMID 11069105
- Lee WJ et al. (2006) AMPK activation increases fatty acid oxidation in skeletal muscle by activating PPARalpha and PGC-1. Biochem Biophys Res Commun. PMID 16364253
- Shaw RJ (2009) LKB1 and AMP-activated protein kinase control of mTOR signalling and growth. Acta Physiol (Oxf). PMID 19245654
- Hahn-Windgassen A et al. (2005) Akt activates the mammalian target of rapamycin by regulating cellular ATP level and AMPK activity. J Biol Chem. PMID 16027121
- Murgia M et al. (2009) Multiple signalling pathways redundantly control glucose transporter GLUT4 gene transcription in skeletal muscle. J Physiol. PMID 19596898
- Holmes BF et al. (2005) Regulation of muscle GLUT4 enhancer factor and myocyte enhancer factor 2 by AMP-activated protein kinase. Am J Physiol Endocrinol Metab. PMID 16105857
- Gingras AC et al. (1998) 4E-BP1, a repressor of mRNA translation, is phosphorylated and inactivated by the Akt(PKB) signaling pathway. Genes Dev. PMID 9472019
- Carling D et al. (1989) The substrate and sequence specificity of the AMP-activated protein kinase. Phosphorylation of glycogen synthase and phosphorylase kinase. Biochim Biophys Acta. PMID 2567185
- Fu A et al. (2008) Using kinomics to delineate signaling pathways: control of CRTC2/TORC2 by the AMPK family. Cell Cycle. PMID 19098422
- Hong YH et al. (2003) AMP-activated protein kinase regulates HNF4alpha transcriptional activity by inhibiting dimer formation and decreasing protein stability. J Biol Chem. PMID 12740371
- Inoki K et al. (2003) TSC2 mediates cellular energy response to control cell growth and survival. Cell. PMID 14651849